Estazolam Action Pathway (SMP0126125, PW127707)

Organism: Homo sapiens
Category: Drug Action

Description
Estazolam is a benzodiazepine used for the short-term management of insomnia. Estazolam, a triazolobenzodiazepine derivative, is an oral hypnotic agent with anticonvulsant, hypnotic, and muscle relaxant properties. It has been shown in some cases to be more potent than diazepam or nitrazepam. Benzodiazepines bind nonspecifically to benzodiazepine receptors, which affects affects muscle relaxation, anticonvulsant activity, motor coordination, and memory. As benzodiazepine receptors are thought to be coupled to gamma-aminobutyric acid-A (GABAA) receptors, this enhances the effects GABA by increasing GABA affinity for the GABA receptor. Binding of the inhibitory neurotransmitter GABA to the site opens the chloride channel, resulting in a hyperpolarized cell membrane that prevents further excitation of the cell. Some side effects of using estazolam may include grogginess, weakness, dry mouth, and constipation.

Reactions among these elements
1. Adenosine triphosphate => cAMP + Pyrophosphate; catalysed by Adenylate cyclase type 1 (ADCY1), Adenylyl cyclase complex (ADCY1, ADCY2, ADCY3, ADCY5, ADCY6, ADCY7, ADCY8, ADCY9, ADCY4)
2. Adenosine triphosphate => cAMP + 2 Phosphate; catalysed by Adenylate cyclase type 1 (ADCY1)
3. L-Glutamic acid <=> γ-Aminobutyric acid + Carbon dioxide; catalysed by Glutamate decarboxylase 1 (GAD1)

Proteins
Gamma-aminobutyric acid receptor subunit beta-2 (GABRB2, P47870); Gamma-aminobutyric acid receptor subunit gamma-2 (GABRG2, P18507); Gamma-aminobutyric acid receptor subunit alpha-1 (GABRA1, P14867); Adenylate cyclase type 1 (ADCY1, Q08828); Vesicular inhibitory amino acid transporter (SLC32A1, Q9H598); Voltage-dependent P/Q-type calcium channel subunit alpha-1A (CACNA1A, O00555); Glutamate decarboxylase 1 (GAD1, Q99259)

Genes in the diagram
GABBR2

Compounds and other labels in the diagram
Adenosine triphosphate; Calcium; Carbon dioxide; Chloride ion; Estazolam; L-Glutamic acid; Ligand; Magnesium; Pyridoxal 5'-phosphate; Pyrophosphate; γ-Aminobutyric acid

References
PMID 29126136, PMID 12538007, PMID 10533351, PMID 2465923, PMID 15489334, PMID 2847710, PMID 25124326, PMID 27789573, PMID 8264558, PMID 11328646, PMID 16924025, PMID 20485450, PMID 8088791, PMID 1549570, PMID 1683462, PMID 24482543